Pathway: Porphyrin metabolism - Halobacterium hubeiense
KEGG pathway hhb00860
Organism: Halobacterium hubeiense (Prokaryotes > Archaea > Methanobacteriota > Halobacterium)
Genes are placed on KEGG's reference pathway by orthology. The organism may not use every step.
Class: Metabolism > Metabolism of cofactors and vitamins

Porphyrins are a group of chemical compounds with the backbone ring structure consisting of four linked pyrrole units. Metal complexes of porphyrins, as well as those of corrinoids with the one-carbon shorter ring structure, play important biological roles. They include iron-containing heme, magnesium-containing chlorophyll, nickel-containing coenzyme F430 and cobalt-containing cobamide (such as vitamin B12 coenzyme) as shown in this map.

Heme biosynthesis, archaea, siroheme => heme (module M00847, complete in this genome)
(1) Siroheme => 12,18-Didecarboxysiroheme. Siroheme <=> 12,18-Didecarboxysiroheme + 2 CO2 (R12000, EC 4.1.1.111). Catalysed by siroheme decarboxylase: ahbB (Hhub_3077), ahbA (Hhub_3245).
(2) 12,18-Didecarboxysiroheme <=> Fe-coproporphyrin III (R12001). Catalysed by Fe-coproporphyrin III synthase: ahbC (Hhub_2686).
(3) Fe-coproporphyrin III => Heme. Fe-coproporphyrin III + 2 S-Adenosyl-L-methionine <=> Heme + 2 CO2 + 2 5'-Deoxyadenosine + 2 L-Methionine (R12002, EC 1.3.98.6). Catalysed by AdoMet-dependent heme synthase: ahbD (Hhub_2684). Alternatively: Fe-coproporphyrin III + 2 Hydrogen peroxide <=> Heme + 2 CO2 + 4 H2O (R11522, EC 1.3.98.5). Catalysed by hydrogen peroxide-dependent heme synthase: hemQ (Hhub_3323).

Cobalamin biosynthesis, anaerobic, uroporphyrinogen III => sirohydrochlorin => cobyrinate a,c-diamide (module M00924, partly present)
(1) Uroporphyrinogen III => Precorrin 2. 2 S-Adenosyl-L-methionine + Uroporphyrinogen III <=> 2 S-Adenosyl-L-homocysteine + Precorrin 2 (R03194, EC 2.1.1.107). Catalysed by uroporphyrin-III C-methyltransferase: sirA (Hhub_3555).
(2) Precorrin 2 => Sirohydrochlorin. Precorrin 2 + NAD+ <=> Sirohydrochlorin + NADH + H+ (R03947, EC 1.3.1.76). Catalysed by precorrin-2 dehydrogenase: sirC (Hhub_3078).
(3) Sirohydrochlorin => Cobalt-sirohydrochlorin. Sirohydrochlorin + Cobalt ion <=> Cobalt-sirohydrochlorin + 2 H+ (R05807, EC 4.99.1.3). Catalysed by sirohydrochlorin cobaltochelatase: cbiX2 (Hhub_2298), cbiX1 (Hhub_2900).
(4) Cobalt-sirohydrochlorin => Cobalt-factor III. Cobalt-sirohydrochlorin + S-Adenosyl-L-methionine <=> Cobalt-factor III + S-Adenosyl-L-homocysteine (R05808, EC 2.1.1.151). Catalysed by precorrin-2/cobalt-factor-2 C20-methyltransferase: cbiL (Hhub_2893).
(5) Cobalt-factor III => Cobalt-precorrin 4. S-Adenosyl-L-methionine + Cobalt-factor III + Reduced acceptor <=> S-Adenosyl-L-homocysteine + Cobalt-precorrin 4 + Acceptor (R11580, EC 2.1.1.272). Catalysed by precorrin-3B C17-methyltransferase / cobalt-factor III methyltransferase: cbiH1 (Hhub_2896), cbiH2 (Hhub_2897).
(6) Cobalt-precorrin 4 => Cobalt-precorrin 5A. Cobalt-precorrin 4 + S-Adenosyl-L-methionine <=> Cobalt-precorrin 5A + S-Adenosyl-L-homocysteine (R05810, EC 2.1.1.271). Catalysed by precorrin-4/cobalt-precorrin-4 C11-methyltransferase: cbiF (Hhub_2894).
(7) Cobalt-precorrin 5A => Cobalt-precorrin 5B. Cobalt-precorrin 5A + H2O <=> Cobalt-precorrin 5B + Acetaldehyde (R07772, EC 3.7.1.12). Catalysed by cobalt-precorrin 5A hydrolase: cbiG (Hhub_2895).
(8) Cobalt-precorrin 5B => Cobalt-precorrin 6. Reaction R07773. No gene is listed for this step.
(9) Cobalt-precorrin 6 => Cobalt-dihydro-precorrin 6. Reaction R05812. No gene is listed for this step.
(10) Cobalt-dihydro-precorrin 6 => Cobalt-precorrin 7. Cobalt-dihydro-precorrin 6 + S-Adenosyl-L-methionine <=> Cobalt-precorrin 7 + S-Adenosyl-L-homocysteine + CO2 (R07774, EC 2.1.1.196). Catalysed by cobalt-precorrin-6B (C15)-methyltransferase: cbiT (Hhub_2892).
(11) Cobalt-precorrin 7 => Cobalt-precorrin 8. Cobalt-precorrin 7 + S-Adenosyl-L-methionine <=> Cobalt-precorrin 8 + S-Adenosyl-L-homocysteine (R07775, EC 2.1.1.289). Catalysed by cobalt-precorrin-7 (C5)-methyltransferase: cbiE (Hhub_2905).
(12) Cobalt-precorrin 8 <=> Cobyrinate (R05814, EC 5.4.99.60). Catalysed by precorrin-8X/cobalt-precorrin-8 methylmutase: cbiC (Hhub_2904).
(13) Cobyrinate => Cob(II)yrinate a,c diamide. Cobyrinate + 2 L-Glutamine + 2 ATP + 2 H2O <=> Cob(II)yrinate a,c diamide + 2 L-Glutamate + 2 ADP + 2 Orthophosphate (R05815, EC 6.3.5.11). Catalysed by cobyrinic acid a,c-diamide synthase: cbiA (Hhub_2910).

Siroheme biosynthesis, glutamyl-tRNA => siroheme (module M00846, partly present)
(1) L-Glutamyl-tRNA(Glu) => (S)-4-Amino-5-oxopentanoate. L-Glutamyl-tRNA(Glu) + NADPH + H+ <=> (S)-4-Amino-5-oxopentanoate + tRNA(Glu) + NADP+ (R04109, EC 1.2.1.70). Catalysed by glutamyl-tRNA reductase: hemA (Hhub_3079).
(2) (S)-4-Amino-5-oxopentanoate => 5-Aminolevulinate. 5-Aminolevulinate <=> (S)-4-Amino-5-oxopentanoate (R02272, EC 5.4.3.8). Catalysed by glutamate-1-semialdehyde 2,1-aminomutase: hemL (Hhub_3559).
(3) 5-Aminolevulinate => Porphobilinogen. 2 5-Aminolevulinate <=> Porphobilinogen + 2 H2O (R00036, EC 4.2.1.24). Catalysed by porphobilinogen synthase: hemB (Hhub_3560).
(4) Porphobilinogen => Hydroxymethylbilane. 4 Porphobilinogen + H2O <=> Hydroxymethylbilane + 4 Ammonia (R00084, EC 2.5.1.61). Catalysed by hydroxymethylbilane synthase: hemC (Hhub_3556).
(5) Hydroxymethylbilane => Uroporphyrinogen III. Hydroxymethylbilane <=> Uroporphyrinogen III + H2O (R03165, EC 4.2.1.75). Catalysed by uroporphyrinogen-III synthase: hemD (Hhub_3554).
(6) Uroporphyrinogen III => Precorrin 2. Reaction R03194 (sirA), as in step 1 of module M00924.
(7) Precorrin 2 => Sirohydrochlorin. Reaction R03947 (sirC), as in step 2 of module M00924.
(8) Sirohydrochlorin => Siroheme. Reaction R02864. No gene is listed for this step.

Cobalamin biosynthesis, aerobic, uroporphyrinogen III => precorrin 2 => cobyrinate a,c-diamide (module M00925, partly present)
(1) Uroporphyrinogen III => Precorrin 2. Reaction R03194 (sirA), as in step 1 of module M00924.
(2) Precorrin 2 => Precorrin 3A. S-Adenosyl-L-methionine + Precorrin 2 <=> S-Adenosyl-L-homocysteine + Precorrin 3A + H+ (R03948, EC 2.1.1.130). Catalysed by precorrin-2/cobalt-factor-2 C20-methyltransferase: cbiL.
(3) Precorrin 3A => Precorrin 3B. Reaction R05217. No gene is listed for this step.
(4) Precorrin 3B => Precorrin 4. S-Adenosyl-L-methionine + Precorrin 3B <=> S-Adenosyl-L-homocysteine + Precorrin 4 (R05180, EC 2.1.1.131). Catalysed by precorrin-3B C17-methyltransferase / cobalt-factor III methyltransferase: cbiH1, cbiH2.
(5) Precorrin 4 => Precorrin 5. S-Adenosyl-L-methionine + Precorrin 4 <=> S-Adenosyl-L-homocysteine + Precorrin 5 (R05181, EC 2.1.1.133). Catalysed by precorrin-4/cobalt-precorrin-4 C11-methyltransferase: cbiF.
(6) Precorrin 5 => Precorrin 6X. Reaction R05219. No gene is listed for this step.
(7) Precorrin 6X => Precorrin 6Y. Reaction R05150. No gene is listed for this step.
(8) Precorrin 6Y => Precorrin 8X. Reaction R05149. No gene is listed for this step.
(9) Precorrin 8X <=> Hydrogenobyrinate (R05177, EC 5.4.99.61). Catalysed by precorrin-8X/cobalt-precorrin-8 methylmutase: cbiC.
(10) Hydrogenobyrinate => Hydrogenobyrinate a,c diamide. Hydrogenobyrinate + 2 L-Glutamine + 2 ATP + 2 H2O <=> Hydrogenobyrinate a,c diamide + 2 Orthophosphate + 2 L-Glutamate + 2 ADP (R05224, EC 6.3.5.9). Catalysed by cobyrinic acid a,c-diamide synthase: cbiA.
(11) Hydrogenobyrinate a,c diamide => Cob(II)yrinate a,c diamide. Hydrogenobyrinate a,c diamide + Cobalt ion + ATP + H2O <=> Cob(II)yrinate a,c diamide + Orthophosphate + ADP + H+ (R05227, EC 6.6.1.2). Catalysed by cobaltochelatase CobN: cobN (Hhub_2903).

Cobalamin biosynthesis, cobyrinate a,c-diamide => cobalamin (module M00122, partly present)
(1) Cob(II)yrinate a,c diamide => Adenosyl cobyrinate a,c diamide. 2 ATP + 2 Cob(II)yrinate a,c diamide + [Reduced NADPH---hemoprotein reductase] <=> 2 Triphosphate + 2 Adenosyl cobyrinate a,c diamide + [Oxidized NADPH---hemoprotein reductase] (R12184, EC 2.5.1.17). Catalysed by cob(I)alamin adenosyltransferase: pduO (Hhub_2888); cob(I)alamin adenosyltransferase: cobA (Hhub_2911).
(2) Adenosyl cobyrinate a,c diamide => Adenosyl cobyrinate hexaamide. Adenosyl cobyrinate a,c diamide + 4 L-Glutamine + 4 ATP + 4 H2O <=> Adenosyl cobyrinate hexaamide + 4 L-Glutamate + 4 Orthophosphate + 4 ADP (R05225, EC 6.3.5.10). Catalysed by adenosylcobyric acid synthase: cbiP (Hhub_2912).
(3) Adenosyl cobyrinate hexaamide => Adenosyl cobinamide. ATP + Adenosyl cobyrinate hexaamide + (R)-1-Aminopropan-2-ol <=> ADP + Orthophosphate + Adenosyl cobinamide (R07302, EC 6.3.1.10). Catalysed by adenosylcobinamide-phosphate synthase: cbiB (Hhub_2914).
(4) Adenosyl cobinamide => Adenosyl cobinamide phosphate. Reaction R05221 or R06558. No gene is listed for this step.
  Alternative to steps 3-4: Adenosyl cobyrinate hexaamide => Adenosyl cobinamide phosphate. Adenosyl cobyrinate hexaamide + D-1-Aminopropan-2-ol O-phosphate + ATP <=> Adenosyl cobinamide phosphate + ADP + Orthophosphate (R06529, EC 6.3.1.10). Catalysed by adenosylcobinamide-phosphate synthase: cbiB.
(5) Adenosyl cobinamide phosphate => Adenosine-GDP-cobinamide. Adenosyl cobinamide phosphate + GTP <=> Adenosine-GDP-cobinamide + Diphosphate (R05222, EC 2.7.7.62). Catalysed by adenosylcobinamide-phosphate guanylyltransferase: cobY (Hhub_2916).
(6) New starting compound: Dimethylbenzimidazole => N1-(5-Phospho-alpha-D-ribosyl)-5,6-dimethylbenzimidazole. Reaction R04148. No gene is listed for this step.
(7) N1-(5-Phospho-alpha-D-ribosyl)-5,6-dimethylbenzimidazole => alpha-Ribazole. Reaction R04594. No gene is listed for this step.
(8) Adenosine-GDP-cobinamide + alpha-Ribazole => Cobamide coenzyme. Cobamide coenzyme + GMP <=> Adenosine-GDP-cobinamide + alpha-Ribazole (R05223, EC 2.7.8.26). Catalysed by adenosylcobinamide-GDP ribazoletransferase: cobS (Hhub_2915).

Further reactions
  L-Glutamate => L-Glutamyl-tRNA(Glu). tRNA(Glu) + L-Glutamate + ATP <=> L-Glutamyl-tRNA(Glu) + Diphosphate + AMP (R05578, EC 6.1.1.17). Catalysed by glutamyl-tRNA synthetase: gltS (Hhub_2776).
  Cob(I)yrinate a,c diamide => Adenosyl cobyrinate a,c diamide. Cob(I)yrinate a,c diamide + ATP <=> Adenosyl cobyrinate a,c diamide + Triphosphate (R05220, EC 2.5.1.17). Catalysed by cob(I)alamin adenosyltransferase: pduO; cob(I)alamin adenosyltransferase: cobA.
  Protoporphyrin => Magnesium protoporphyrin. ATP + Protoporphyrin + Magnesium cation + H2O <=> ADP + Orthophosphate + Magnesium protoporphyrin + 2 H+ (R03877, EC 6.6.1.1). Catalysed by magnesium chelatase subunit D: chlID (Hhub_2902).
  Fe2+ => Fe3+. Oxygen + 4 Fe2+ + 4 H+ <=> 4 Fe3+ + 2 H2O (R00078, EC 1.16.3.1). Catalysed by bacterioferritin: dpsA2 (Hhub_2486).
  Heme => Heme O. Heme + H2O + trans,trans-Farnesyl diphosphate <=> Heme O + Diphosphate (R07411, EC 2.5.1.141). Catalysed by heme o synthase: ctaB (Hhub_1644).
  Heme O => Heme A. Heme O + H2O + 2 Acceptor <=> Heme A + 2 Reduced acceptor (R07412, EC 1.17.99.9). Catalysed by heme a synthase: ctaA1 (Hhub_2955).
  Adenosyl cobinamide => Adenosyl cobyrinate hexaamide. Adenosyl cobyrinate hexaamide + (R)-1-Aminopropan-2-ol <=> Adenosyl cobinamide + H2O (R05226, EC 3.5.1.90). Catalysed by adenosylcobinamide hydrolase: cbiZ (Hhub_2918).
  Cob(I)alamin => Cobamide coenzyme. ATP + Cob(I)alamin <=> Triphosphate + Cobamide coenzyme (R01492, EC 2.5.1.17). Catalysed by cob(I)alamin adenosyltransferase: pduO; cob(I)alamin adenosyltransferase: cobA.
  L-Threonine O-3-phosphate => D-1-Aminopropan-2-ol O-phosphate. L-Threonine O-3-phosphate <=> D-1-Aminopropan-2-ol O-phosphate + CO2 (R06530, EC 4.1.1.81). Catalysed by threonine-phosphate decarboxylase: cobD (Hhub_2917).
  Cobinamide => Adenosyl cobinamide. ATP + Cobinamide <=> Triphosphate + Adenosyl cobinamide (R07268, EC 2.5.1.17). Catalysed by cob(I)alamin adenosyltransferase: pduO; cob(I)alamin adenosyltransferase: cobA.

Modules complete in this genome
  Heme biosynthesis, archaea, siroheme => heme (M00847)
